RNA processing > organelle machinery > pre-mRNA splicing > mitochondrial RNA splicing > group-II intron splicing > splicing factor (mCSF)
Petunia axillaris, MapMan bin assignment (PLAZA 5.0)

Identifier: 16.11.4.2.1.8
Parent bin: RNA processing > organelle machinery > pre-mRNA splicing > mitochondrial RNA splicing > group-II intron splicing

Genes assigned to this bin (2):
- Peaxi162Scf00021g00238
- Peaxi162Scf00964g00149
